Organism: Fragaria x ananassa
Source: PlantRegMap
Method: promoter scan with the factor's binding motif, no further support

Genes with the motif in their promoter (454):
FANhyb_icon00000274_a.1.g00001.1, FANhyb_icon00000440_a.1.g00001.1, FANhyb_icon00000451_a.1.g00001.1, FANhyb_icon00000604_a.1.g00001.1, FANhyb_icon00000699_a.1.g00001.1, FANhyb_icon00000760_a.1.g00001.1, FANhyb_icon00000831_a.1.g00001.1, FANhyb_icon00000987_a.1.g00001.1, FANhyb_icon00001073_a.1.g00001.1, FANhyb_icon00001077_a.1.g00001.1, FANhyb_icon00001228_a.1.g00001.1, FANhyb_icon00001383_a.1.g00001.1, FANhyb_icon00001552_a.1.g00001.1, FANhyb_icon00001648_a.1.g00001.1, FANhyb_icon00002290_a.1.g00001.1, FANhyb_icon00002350_a.1.g00001.1, FANhyb_icon00002565_a.1.g00001.1, FANhyb_icon00002592_a.1.g00001.1, FANhyb_icon00002596_a.1.g00001.1, FANhyb_icon00002651_a.1.g00001.1, FANhyb_icon00002668_a.1.g00001.1, FANhyb_icon00002725_a.1.g00001.1, FANhyb_icon00002740_a.1.g00001.1, FANhyb_icon00002796_a.1.g00001.1, FANhyb_icon00002898_a.1.g00001.1,
FANhyb_icon00003005_a.1.g00001.1, FANhyb_icon00003201_a.1.g00001.1, FANhyb_icon00003201_a.1.g00002.1, FANhyb_icon00003523_a.1.g00001.1, FANhyb_icon00003594_a.1.g00001.1, FANhyb_icon00004009_a.1.g00001.1, FANhyb_icon00004298_a.1.g00001.1, FANhyb_icon00004423_a.1.g00001.1, FANhyb_icon00004429_a.1.g00001.1, FANhyb_icon00004457_a.1.g00001.1, FANhyb_icon00004842_a.1.g00001.1, FANhyb_icon00004984_a.1.g00001.1, FANhyb_icon00005570_a.1.g00001.1, FANhyb_icon00005624_a.1.g00001.1, FANhyb_icon00005654_a.1.g00001.1, FANhyb_icon00005967_a.1.g00001.1, FANhyb_icon00006644_a.1.g00001.1, FANhyb_icon00006895_a.1.g00001.1, FANhyb_icon00007051_a.1.g00001.1, FANhyb_icon00007171_a.1.g00001.1, FANhyb_icon00007378_a.1.g00001.1, FANhyb_icon00007425_a.1.g00001.1, FANhyb_icon00007759_a.1.g00001.1, FANhyb_icon00008149_a.1.g00001.1, FANhyb_icon00008329_a.1.g00001.1,
FANhyb_icon00008427_a.1.g00001.1, FANhyb_icon00008593_a.1.g00001.1, FANhyb_icon00008833_a.1.g00001.1, FANhyb_icon00008924_a.1.g00001.1, FANhyb_icon00009089_a.1.g00001.1, FANhyb_icon00009389_a.1.g00001.1, FANhyb_icon00009419_a.1.g00001.1, FANhyb_icon00009643_a.1.g00001.1, FANhyb_icon00009670_a.1.g00001.1, FANhyb_icon00010174_a.1.g00001.1, FANhyb_icon00010213_a.1.g00001.1, FANhyb_icon00010348_a.1.g00001.1, FANhyb_icon00010653_a.1.g00001.1, FANhyb_icon00010663_a.1.g00001.1, FANhyb_icon00010695_a.1.g00001.1, FANhyb_icon00010899_a.1.g00001.1, FANhyb_icon00011106_a.1.g00001.1, FANhyb_icon00011864_a.1.g00001.1, FANhyb_icon00011967_a.1.g00001.1, FANhyb_icon00012348_a.1.g00001.1, FANhyb_icon00012438_a.1.g00001.1, FANhyb_icon00012461_a.1.g00001.1, FANhyb_icon00013363_a.1.g00001.1, FANhyb_icon00013523_a.1.g00001.1, FANhyb_icon00013548_a.1.g00001.1,
FANhyb_icon00014193_a.1.g00001.1, FANhyb_icon00014650_a.1.g00001.1, FANhyb_icon00014814_a.1.g00001.1, FANhyb_icon00014889_a.1.g00001.1, FANhyb_icon00015583_a.1.g00001.1, FANhyb_icon00015596_a.1.g00001.1, FANhyb_icon00015909_a.1.g00001.1, FANhyb_icon00016258_a.1.g00001.1, FANhyb_icon00017135_a.1.g00001.1, FANhyb_icon00017653_a.1.g00001.1, FANhyb_icon00018666_a.1.g00001.1, FANhyb_icon00019125_a.1.g00001.1, FANhyb_icon00020877_a.1.g00001.1, FANhyb_icon00020889_a.1.g00001.1, FANhyb_icon00020907_a.1.g00001.1, FANhyb_icon00021016_a.1.g00001.1, FANhyb_icon00021575_a.1.g00001.1, FANhyb_icon00022042_a.1.g00001.1, FANhyb_icon00022097_a.1.g00001.1, FANhyb_icon00024342_a.1.g00001.1, FANhyb_icon00024954_a.1.g00001.1, FANhyb_icon00025281_a.1.g00001.1, FANhyb_icon00026143_a.1.g00001.1, FANhyb_icon00026575_a.1.g00001.1, FANhyb_icon00027485_a.1.g00001.1,
FANhyb_icon00027779_a.1.g00001.1, FANhyb_icon00029187_a.1.g00001.1, FANhyb_icon00029718_a.1.g00001.1, FANhyb_icon00030523_a.1.g00001.1, FANhyb_icon00031416_a.1.g00001.1, FANhyb_icon00032119_a.1.g00001.1, FANhyb_icon00032120_a.1.g00001.1, FANhyb_icon00033996_a.1.g00001.1, FANhyb_icon00034118_a.1.g00001.1, FANhyb_icon00034769_a.1.g00001.1, FANhyb_icon00035023_a.1.g00001.1, FANhyb_icon00035597_a.1.g00001.1, FANhyb_icon00036135_a.1.g00001.1, FANhyb_icon00036988_a.1.g00001.1, FANhyb_icon00037597_a.1.g00001.1, FANhyb_icon00041590_a.1.g00001.1, FANhyb_icon00041703_a.1.g00001.1, FANhyb_icon00042846_a.1.g00001.1, FANhyb_icon00044375_a.1.g00001.1, FANhyb_icon00044727_a.1.g00001.1, FANhyb_icon00048307_a.1.g00001.1, FANhyb_icon00052630_a.1.g00001.1, FANhyb_icon00053861_a.1.g00001.1, FANhyb_icon00055207_a.1.g00001.1, FANhyb_icon00064164_a.1.g00001.1,
FANhyb_icon13788427_s.1.g00001.1, FANhyb_icon15985111_o.1.g00001.1, FANhyb_icon16399575_o.1.g00001.1, FANhyb_icon17062182_o.1.g00001.1, FANhyb_icon17287132_o.1.g00001.1, FANhyb_icon17896775_s.1.g00001.1, FANhyb_icon17918819_o.1.g00001.1, FANhyb_icon17931057_o.1.g00001.1, FANhyb_icon17991073_s.1.g00001.1, FANhyb_icon18457633_s.1.g00001.1, FANhyb_icon18572249_o.1.g00001.1, FANhyb_icon18588235_o.1.g00001.1, FANhyb_icon18615519_s.1.g00001.1, FANhyb_icon18873969_s.1.g00001.1, FANhyb_icon18915555_r.1.g00001.1, FANhyb_icon19091569_s.1.g00001.1, FANhyb_icon19157121_o.1.g00001.1, FANhyb_icon19186547_s.1.g00001.1, FANhyb_icon19303839_s.1.g00001.1, FANhyb_icon19322607_o.1.g00002.1, FANhyb_icon19459271_s.1.g00001.1, FANhyb_icon19560773_s.1.g00001.1, FANhyb_icon19603989_s.1.g00001.1, FANhyb_icon19790187_s.1.g00001.1, FANhyb_icon19873043_s.1.g00001.1,
FANhyb_icon19924363_s.1.g00001.1, FANhyb_icon20004811_s.1.g00001.1, FANhyb_icon20021707_s.1.g00001.1, FANhyb_icon20056907_s.1.g00001.1, FANhyb_icon20093401_s.1.g00001.1, FANhyb_icon20160817_s.1.g00001.1, FANhyb_icon20310263_s.1.g00001.1, FANhyb_icon20365759_s.1.g00001.1, FANhyb_icon20413585_s.1.g00001.1, FANhyb_icon20673362_s.1.g00001.1, FANhyb_icon20678334_s.1.g00001.1, FANhyb_iscf00003558_o.1.g00001.1, FANhyb_iscf00349159_s.1.g00001.1, FANhyb_rscf00000003.1.g00046.1, FANhyb_rscf00000005.1.g00037.1, FANhyb_rscf00000006.1.g00003.1, FANhyb_rscf00000010.1.g00029.1, FANhyb_rscf00000010.1.g00035.1, FANhyb_rscf00000011.1.g00008.1, FANhyb_rscf00000011.1.g00023.1, FANhyb_rscf00000011.1.g00030.1, FANhyb_rscf00000013.1.g00008.1, FANhyb_rscf00000013.1.g00025.1, FANhyb_rscf00000014.1.g00033.1, FANhyb_rscf00000017.1.g00010.1,
FANhyb_rscf00000017.1.g00017.1, FANhyb_rscf00000017.1.g00020.1, FANhyb_rscf00000018.1.g00014.1, FANhyb_rscf00000024.1.g00031.1, FANhyb_rscf00000025.1.g00026.1, FANhyb_rscf00000027.1.g00013.1, FANhyb_rscf00000035.1.g00011.1, FANhyb_rscf00000041.1.g00018.1, FANhyb_rscf00000048.1.g00014.1, FANhyb_rscf00000052.1.g00005.1, FANhyb_rscf00000053.1.g00022.1, FANhyb_rscf00000054.1.g00001.1, FANhyb_rscf00000054.1.g00009.1, FANhyb_rscf00000055.1.g00012.1, FANhyb_rscf00000058.1.g00003.1, FANhyb_rscf00000061.1.g00022.1, FANhyb_rscf00000061.1.g00023.1, FANhyb_rscf00000062.1.g00019.1, FANhyb_rscf00000064.1.g00009.1, FANhyb_rscf00000067.1.g00014.1, FANhyb_rscf00000073.1.g00025.1, FANhyb_rscf00000080.1.g00017.1, FANhyb_rscf00000085.1.g00004.1, FANhyb_rscf00000097.1.g00016.1, FANhyb_rscf00000099.1.g00010.1,
FANhyb_rscf00000102.1.g00017.1, FANhyb_rscf00000107.1.g00010.1, FANhyb_rscf00000110.1.g00005.1, FANhyb_rscf00000113.1.g00015.1, FANhyb_rscf00000113.1.g00016.1, FANhyb_rscf00000115.1.g00010.1, FANhyb_rscf00000124.1.g00014.1, FANhyb_rscf00000126.1.g00007.1, FANhyb_rscf00000129.1.g00011.1, FANhyb_rscf00000129.1.g00014.1, FANhyb_rscf00000129.1.g00015.1, FANhyb_rscf00000148.1.g00013.1, FANhyb_rscf00000151.1.g00003.1, FANhyb_rscf00000151.1.g00005.1, FANhyb_rscf00000152.1.g00011.1, FANhyb_rscf00000157.1.g00005.1, FANhyb_rscf00000160.1.g00016.1, FANhyb_rscf00000166.1.g00018.1, FANhyb_rscf00000166.1.g00019.1, FANhyb_rscf00000167.1.g00003.1, FANhyb_rscf00000169.1.g00002.1, FANhyb_rscf00000175.1.g00006.1, FANhyb_rscf00000177.1.g00010.1, FANhyb_rscf00000177.1.g00011.1, FANhyb_rscf00000183.1.g00001.1,
FANhyb_rscf00000184.1.g00014.1, FANhyb_rscf00000192.1.g00008.1, FANhyb_rscf00000206.1.g00012.1, FANhyb_rscf00000212.1.g00012.1, FANhyb_rscf00000213.1.g00004.1, FANhyb_rscf00000216.1.g00018.1, FANhyb_rscf00000217.1.g00001.1, FANhyb_rscf00000217.1.g00005.1, FANhyb_rscf00000219.1.g00013.1, FANhyb_rscf00000237.1.g00009.1, FANhyb_rscf00000237.1.g00017.1, FANhyb_rscf00000245.1.g00015.1, FANhyb_rscf00000254.1.g00007.1, FANhyb_rscf00000268.1.g00007.1, FANhyb_rscf00000271.1.g00012.1, FANhyb_rscf00000281.1.g00005.1, FANhyb_rscf00000282.1.g00005.1, FANhyb_rscf00000283.1.g00005.1, FANhyb_rscf00000286.1.g00006.1, FANhyb_rscf00000286.1.g00007.1, FANhyb_rscf00000297.1.g00004.1, FANhyb_rscf00000301.1.g00013.1, FANhyb_rscf00000305.1.g00006.1, FANhyb_rscf00000309.1.g00011.1, FANhyb_rscf00000309.1.g00012.1,
FANhyb_rscf00000310.1.g00009.1, FANhyb_rscf00000320.1.g00006.1, FANhyb_rscf00000320.1.g00007.1, FANhyb_rscf00000329.1.g00011.1, FANhyb_rscf00000332.1.g00003.1, FANhyb_rscf00000333.1.g00003.1, FANhyb_rscf00000334.1.g00004.1, FANhyb_rscf00000335.1.g00001.1, FANhyb_rscf00000338.1.g00007.1, FANhyb_rscf00000353.1.g00003.1, FANhyb_rscf00000354.1.g00002.1, FANhyb_rscf00000360.1.g00002.1, FANhyb_rscf00000362.1.g00001.1, FANhyb_rscf00000372.1.g00002.1, FANhyb_rscf00000372.1.g00003.1, FANhyb_rscf00000374.1.g00002.1, FANhyb_rscf00000378.1.g00006.1, FANhyb_rscf00000382.1.g00008.1, FANhyb_rscf00000393.1.g00006.1, FANhyb_rscf00000408.1.g00002.1, FANhyb_rscf00000412.1.g00008.1, FANhyb_rscf00000453.1.g00004.1, FANhyb_rscf00000453.1.g00008.1, FANhyb_rscf00000458.1.g00010.1, FANhyb_rscf00000460.1.g00003.1,
FANhyb_rscf00000466.1.g00005.1, FANhyb_rscf00000470.1.g00002.1, FANhyb_rscf00000501.1.g00003.1, FANhyb_rscf00000519.1.g00007.1, FANhyb_rscf00000527.1.g00004.1, FANhyb_rscf00000539.1.g00005.1, FANhyb_rscf00000539.1.g00008.1, FANhyb_rscf00000539.1.g00009.1, FANhyb_rscf00000539.1.g00011.1, FANhyb_rscf00000543.1.g00005.1, FANhyb_rscf00000556.1.g00002.1, FANhyb_rscf00000562.1.g00004.1, FANhyb_rscf00000577.1.g00004.1, FANhyb_rscf00000589.1.g00008.1, FANhyb_rscf00000595.1.g00003.1, FANhyb_rscf00000595.1.g00004.1, FANhyb_rscf00000613.1.g00008.1, FANhyb_rscf00000620.1.g00005.1, FANhyb_rscf00000636.1.g00005.1, FANhyb_rscf00000655.1.g00005.1, FANhyb_rscf00000662.1.g00003.1, FANhyb_rscf00000673.1.g00007.1, FANhyb_rscf00000679.1.g00004.1, FANhyb_rscf00000679.1.g00005.1, FANhyb_rscf00000695.1.g00002.1,
FANhyb_rscf00000697.1.g00004.1, FANhyb_rscf00000710.1.g00003.1, FANhyb_rscf00000714.1.g00002.1, FANhyb_rscf00000723.1.g00003.1, FANhyb_rscf00000729.1.g00008.1, FANhyb_rscf00000730.1.g00003.1, FANhyb_rscf00000731.1.g00005.1, FANhyb_rscf00000732.1.g00005.1, FANhyb_rscf00000743.1.g00005.1, FANhyb_rscf00000745.1.g00008.1, FANhyb_rscf00000747.1.g00006.1, FANhyb_rscf00000749.1.g00002.1, FANhyb_rscf00000752.1.g00002.1, FANhyb_rscf00000791.1.g00001.1, FANhyb_rscf00000811.1.g00003.1, FANhyb_rscf00000835.1.g00004.1, FANhyb_rscf00000835.1.g00005.1, FANhyb_rscf00000854.1.g00001.1, FANhyb_rscf00000854.1.g00007.1, FANhyb_rscf00000857.1.g00002.1, FANhyb_rscf00000872.1.g00002.1, FANhyb_rscf00000874.1.g00004.1, FANhyb_rscf00000890.1.g00002.1, FANhyb_rscf00000890.1.g00003.1, FANhyb_rscf00000891.1.g00002.1,
FANhyb_rscf00000907.1.g00001.1, FANhyb_rscf00000917.1.g00007.1, FANhyb_rscf00000971.1.g00001.1, FANhyb_rscf00000982.1.g00005.1, FANhyb_rscf00000983.1.g00005.1, FANhyb_rscf00000995.1.g00001.1, FANhyb_rscf00001013.1.g00002.1, FANhyb_rscf00001018.1.g00001.1, FANhyb_rscf00001043.1.g00005.1, FANhyb_rscf00001059.1.g00001.1, FANhyb_rscf00001060.1.g00002.1, FANhyb_rscf00001061.1.g00005.1, FANhyb_rscf00001061.1.g00006.1, FANhyb_rscf00001090.1.g00003.1, FANhyb_rscf00001097.1.g00006.1, FANhyb_rscf00001100.1.g00002.1, FANhyb_rscf00001127.1.g00003.1, FANhyb_rscf00001147.1.g00005.1, FANhyb_rscf00001157.1.g00004.1, FANhyb_rscf00001159.1.g00004.1, FANhyb_rscf00001175.1.g00002.1, FANhyb_rscf00001180.1.g00002.1, FANhyb_rscf00001206.1.g00003.1, FANhyb_rscf00001231.1.g00005.1, FANhyb_rscf00001255.1.g00005.1,
FANhyb_rscf00001267.1.g00001.1, FANhyb_rscf00001279.1.g00002.1, FANhyb_rscf00001281.1.g00001.1, FANhyb_rscf00001301.1.g00002.1, FANhyb_rscf00001319.1.g00003.1, FANhyb_rscf00001328.1.g00001.1, FANhyb_rscf00001334.1.g00001.1, FANhyb_rscf00001372.1.g00002.1, FANhyb_rscf00001373.1.g00002.1, FANhyb_rscf00001382.1.g00003.1, FANhyb_rscf00001410.1.g00004.1, FANhyb_rscf00001542.1.g00003.1, FANhyb_rscf00001545.1.g00002.1, FANhyb_rscf00001548.1.g00002.1, FANhyb_rscf00001570.1.g00002.1, FANhyb_rscf00001605.1.g00001.1, FANhyb_rscf00001605.1.g00002.1, FANhyb_rscf00001607.1.g00001.1, FANhyb_rscf00001641.1.g00001.1, FANhyb_rscf00001654.1.g00001.1, FANhyb_rscf00001679.1.g00003.1, FANhyb_rscf00001686.1.g00002.1, FANhyb_rscf00001743.1.g00001.1, FANhyb_rscf00001795.1.g00002.1, FANhyb_rscf00001795.1.g00003.1,
FANhyb_rscf00001796.1.g00002.1, FANhyb_rscf00001855.1.g00001.1, FANhyb_rscf00001855.1.g00002.1, FANhyb_rscf00001871.1.g00001.1, FANhyb_rscf00001871.1.g00002.1, FANhyb_rscf00002070.1.g00001.1, FANhyb_rscf00002084.1.g00001.1, FANhyb_rscf00002098.1.g00002.1, FANhyb_rscf00002139.1.g00001.1, FANhyb_rscf00002185.1.g00001.1, FANhyb_rscf00002186.1.g00001.1, FANhyb_rscf00002267.1.g00002.1, FANhyb_rscf00002362.1.g00002.1, FANhyb_rscf00002371.1.g00001.1, FANhyb_rscf00002418.1.g00002.1, FANhyb_rscf00002442.1.g00002.1, FANhyb_rscf00002443.1.g00001.1, FANhyb_rscf00002488.1.g00003.1, FANhyb_rscf00002509.1.g00001.1, FANhyb_rscf00002513.1.g00001.1, FANhyb_rscf00002570.1.g00001.1, FANhyb_rscf00002588.1.g00003.1, FANhyb_rscf00002731.1.g00001.1, FANhyb_rscf00002884.1.g00001.1, FANhyb_rscf00002956.1.g00001.1,
FANhyb_rscf00003015.1.g00001.1, FANhyb_rscf00003015.1.g00003.1, FANhyb_rscf00003037.1.g00002.1, FANhyb_rscf00003061.1.g00001.1, FANhyb_rscf00003109.1.g00001.1, FANhyb_rscf00003165.1.g00001.1, FANhyb_rscf00003165.1.g00002.1, FANhyb_rscf00003215.1.g00001.1, FANhyb_rscf00003243.1.g00001.1, FANhyb_rscf00003247.1.g00001.1, FANhyb_rscf00003303.1.g00001.1, FANhyb_rscf00003528.1.g00001.1, FANhyb_rscf00003612.1.g00001.1, FANhyb_rscf00003704.1.g00002.1, FANhyb_rscf00003857.1.g00001.1, FANhyb_rscf00003859.1.g00001.1, FANhyb_rscf00003938.1.g00001.1, FANhyb_rscf00004018.1.g00001.1, FANhyb_rscf00004051.1.g00001.1, FANhyb_rscf00004057.1.g00002.1, FANhyb_rscf00004191.1.g00001.1, FANhyb_rscf00004315.1.g00001.1, FANhyb_rscf00004349.1.g00001.1, FANhyb_rscf00004441.1.g00001.1, FANhyb_rscf00004483.1.g00001.1,
FANhyb_rscf00004677.1.g00001.1, FANhyb_rscf00004801.1.g00001.1, FANhyb_rscf00004903.1.g00001.1, FANhyb_rscf00004932.1.g00001.1, FANhyb_rscf00005116.1.g00001.1, FANhyb_rscf00005156.1.g00001.1, FANhyb_rscf00005253.1.g00001.1, FANhyb_rscf00005305.1.g00001.1, FANhyb_rscf00005324.1.g00001.1, FANhyb_rscf00005631.1.g00001.1, FANhyb_rscf00005741.1.g00001.1, FANhyb_rscf00005877.1.g00001.1, FANhyb_rscf00005880.1.g00001.1, FANhyb_rscf00006079.1.g00001.1, FANhyb_rscf00006180.1.g00001.1, FANhyb_rscf00006243.1.g00001.1, FANhyb_rscf00006285.1.g00001.1, FANhyb_rscf00006318.1.g00001.1, FANhyb_rscf00006449.1.g00001.1, FANhyb_rscf00006469.1.g00001.1, FANhyb_rscf00006650.1.g00001.1, FANhyb_rscf00006681.1.g00001.1, FANhyb_rscf00006786.1.g00001.1, FANhyb_rscf00006851.1.g00001.1, FANhyb_rscf00007045.1.g00001.1,
FANhyb_rscf00007107.1.g00001.1, FANhyb_rscf00007255.1.g00001.1, FANhyb_rscf00007299.1.g00001.1, FANhyb_rscf00007335.1.g00001.1

Regulon: FANhyb_rscf00000005.1.g00037.1 targets
